Pathway: Streptomycin biosynthesis - Acetivibrio thermocellus ATCC 27405
KEGG pathway cth00521
Organism: Acetivibrio thermocellus ATCC 27405 (Prokaryotes > Bacteria > Clostridia > Acetivibrio)
Derived from the reference map by orthology, which does not show that the pathway is active here.
Class: Metabolism > Biosynthesis of other secondary metabolites

Streptomycin is an aminocyclitol-aminoglycoside antibiotic produced by Streptomyces griseus. Streptomycin consists of aminocyclitol (streptidine), 6-deoxyhexose (streptose), and N-methyl-L-glucosamine moieties, which are formed by independent biosynthetic pathways. All of the moieties are derived from D-glucose. The streptidine moiety is synthesized via myo-inositol, which is then oxidized at C-1 and transaminated to give scyllo-inosamine. After phosphorylation, the compound is transamidinated by arginine. The same procedure is repeated at the C-3 position. The streptose moiety is made from D-glucose via a dTDP-glucose pathway. The exact biosynthetic route for the N-methyl-L-glucosamine moiety is unknown, though the biosynthetic gene cluster have been proposed.

## Reactions
* dTDP-glucose => dTDP-4-oxo-6-deoxy-D-glucose. dTDP-glucose <=> dTDP-4-oxo-6-deoxy-D-glucose + H2O (R06513, EC 4.2.1.46). Catalysed by dTDP-glucose 4,6-dehydratase: Cthe_1086.
* dTDP-4-oxo-6-deoxy-D-glucose <=> dTDP-4-dehydro-beta-L-rhamnose (R06514, EC 5.1.3.13). Catalysed by dTDP-4-dehydrorhamnose 3,5-epimerase: Cthe_1366, Cthe_2560.
* D-Glucose 1-phosphate <=> D-Glucose 6-phosphate (R08639, EC 5.4.2.2). Catalysed by phosphoglucomutase: Cthe_1265.
* D-Glucose => D-Glucose 6-phosphate. ATP + D-Glucose <=> ADP + D-Glucose 6-phosphate (R00299, EC 2.7.1.2). Catalysed by glucokinase: Cthe_2938.
